Organism: Cucumis sativus L.
Source: MapMan bin assignment (PLAZA 5.0)

Piccolo module (5):
CsaV3_4G013320, CsaV3_1G038140, CsaV3_3G011410, CsaV3_5G023540, CsaV3_7G027350

Assembly platform (2):
CsaV3_6G047090, CsaV3_7G026060

TINTIN module (3):
CsaV3_4G034740, CsaV3_5G033260, CsaV3_6G043580

Helicase component RVB (2):
CsaV3_3G041050, CsaV3_6G044230

Module shared with complexes (3):
CsaV3_1G003700, CsaV3_6G047010, CsaV3_7G030200

MapMan bin: Chromatin organisation > post-translational histone modification > histone acetylation > NuA4 histone acetyltransferase complex
Identifier: 12.3.1.1
Parent bin: Chromatin organisation > post-translational histone modification > histone acetylation
Child terms with annotated genes: Chromatin organisation > post-translational histone modification > histone acetylation > NuA4 histone acetyltransferase complex > Piccolo module (5); Chromatin organisation > post-translational histone modification > histone acetylation > NuA4 histone acetyltransferase complex > assembly platform (2); Chromatin organisation > post-translational histone modification > histone acetylation > NuA4 histone acetyltransferase complex > TINTIN module (3); Chromatin organisation > post-translational histone modification > histone acetylation > NuA4 histone acetyltransferase complex > helicase component RVB (2); Chromatin organisation > post-translational histone modification > histone acetylation > NuA4 histone acetyltransferase complex > module shared with NuA4/SWR1 complexes (3)
